Organism: Anaerococcus obesiensis. Proteins placed by automatic annotation (unreviewed entries).

Sub-pathway: D-glyceraldehyde 3-phosphate and glycerone phosphate from D-glucose
Step 2 of 4: glucose-6-phosphate isomerase (EC 5.3.1.9). Genes: pgi (I6H46_02405, A0A7T7ZVX3)
  alpha-D-glucose 6-phosphate = beta-D-fructose 6-phosphate [RHEA:11816]
Step 3 of 4: diphosphate--fructose-6-phosphate 1-phosphotransferase (EC 2.7.1.90). Genes: pfp (I6H46_04855, A0A7T7USA1)
  beta-D-fructose 6-phosphate + diphosphate = beta-D-fructose 1,6-bisphosphate + phosphate + H(+) [RHEA:13613]
Step 3 of 4: 6-phosphofructokinase (EC 2.7.1.11). Genes: pfkA (I6H46_07005, A0A7T7ZV17)
  beta-D-fructose 6-phosphate + ATP = beta-D-fructose 1,6-bisphosphate + ADP + H(+) [RHEA:16109]

Sub-pathway: D-glyceraldehyde 3-phosphate from glycerone phosphate
Step 1 of 1: triose-phosphate isomerase (EC 5.3.1.1). Genes: tpiA (I6H46_08480, A0A7T7UTD6)
  D-glyceraldehyde 3-phosphate = dihydroxyacetone phosphate [RHEA:18585]

Sub-pathway: pyruvate from D-glyceraldehyde 3-phosphate
Step 2 of 5: phosphoglycerate kinase (EC 2.7.2.3). Genes: pgk (I6H46_08485, A0A7T7UTE5)
  (2R)-3-phosphoglycerate + ATP = (2R)-3-phospho-glyceroyl phosphate + ADP [RHEA:14801]
Step 3 of 5: phosphoglycerate mutase (2,3-diphosphoglycerate-dependent) (EC 5.4.2.11); phosphoglycerate mutase (2,3-diphosphoglycerate-independent) (EC 5.4.2.12). Genes: gpmA (I6H46_03480, A0A7T7ZVL9)
  (2R)-2-phosphoglycerate = (2R)-3-phosphoglycerate [RHEA:15901]
Step 4 of 5: phosphopyruvate hydratase (EC 4.2.1.11). Genes: eno (I6H46_08475, A0A7T7UTF4)
  (2R)-2-phosphoglycerate = phosphoenolpyruvate + H2O [RHEA:10164]
Step 5 of 5: pyruvate kinase (EC 2.7.1.40). Genes: pyk (I6H46_07010, A0A7T7ZUV0)
  pyruvate + ATP = phosphoenolpyruvate + ADP + H(+) [RHEA:18157]

Pathway: glycolysis (carbohydrate degradation) in Anaerococcus obesiensis.
